Asb6
Organism: Rattus norvegicus (translated from human by orthology)
Evidence: text mining, prediction, high-throughput screens or automatic expansion of pathway diagrams; not curated as such by hand
Identifier: A0A8I6ANG1

Text-mined or predicted regulation:
- Transcription factors without a cited paper, each regulates transcription of Asb6: A0A8I5ZMQ8 [ENCODE-proximal, PAZAR, DoRothEA confidence D]; A6JL60, Rad21, Smc3 [ENCODE-proximal]; E2f4 [ARACNe-GTEx, PAZAR, DoRothEA confidence D]; Egr1, Ets1, Hnf4a, Tfap2c [PAZAR, DoRothEA confidence D]